Protoheme biosynthesis in Chlorogloeopsis fritschii PCC 6912

Class: Porphyrin-containing compound metabolism. Proteins placed by automatic annotation (unreviewed entries).

Sub-pathway: protoheme from protoporphyrin-IX
Step 1 of 1: protoporphyrin ferrochelatase (EC 4.98.1.1); coproporphyrin ferrochelatase (EC 4.99.1.9). Genes: hemH (PCC6912_55040, A0A3S0ZNF2)
  heme b + 2 H(+) = protoporphyrin IX + Fe(2+) [RHEA:22584]
  Fe-coproporphyrin III + 2 H(+) = coproporphyrin III + Fe(2+) [RHEA:49572]

Not placed at a step:
Member: coproporphyrin ferrochelatase (EC 4.99.1.9). Genes: PCC6912_23390 (A0A433NL33)
  Fe-coproporphyrin III + 2 H(+) = coproporphyrin III + Fe(2+) [RHEA:49572]
